# Galactose metabolism - Eupeodes corollae
KEGG pathway ecoe00052
Organism: Eupeodes corollae (Eukaryotes > Animals > Insects > Diptera)
Genes are placed on KEGG's reference pathway by orthology. The organism may not use every step.
Class: Metabolism > Carbohydrate metabolism

Galactose degradation, Leloir pathway, galactose => alpha-D-glucose-1P (module M00632, complete in this genome):
1. D-Galactose <=> alpha-D-Galactose (R10619, EC 5.1.3.3). Catalysed by aldose 1-epimerase: 129947667.
2. alpha-D-Galactose => alpha-D-Galactose 1-phosphate. ATP + alpha-D-Galactose <=> ADP + alpha-D-Galactose 1-phosphate (R01092, EC 2.7.1.6). Catalysed by galactokinase: 129947557.
3. alpha-D-Galactose 1-phosphate + UDP-glucose <=> UDP-alpha-D-galactose + D-Glucose 1-phosphate. UDP-glucose + alpha-D-Galactose 1-phosphate <=> D-Glucose 1-phosphate + UDP-alpha-D-galactose (R00955, EC 2.7.7.12). Catalysed by UDPglucose--hexose-1-phosphate uridylyltransferase: Galt (129942293).
4. UDP-alpha-D-galactose <=> UDP-glucose. UDP-glucose <=> UDP-alpha-D-galactose (R00291, EC 5.1.3.2). Catalysed by UDP-glucose 4-epimerase: Gale (129939875).

Further reactions:
* D-Galactose <=> Galactitol. D-Galactose + NADH + H+ <=> Galactitol + NAD+ (R01093, EC 1.1.1.21). Catalysed by aldehyde reductase: 129940692, 129948345, 129952019.
* D-Tagatose 6-phosphate <=> D-Tagatose 1,6-bisphosphate. D-Tagatose 6-phosphate + ATP <=> D-Tagatose 1,6-bisphosphate + ADP (R03236, EC 2.7.1.11). Catalysed by 6-phosphofructokinase 1: Pfk (129948817).
* D-Tagatose 6-phosphate <=> D-Tagatose 1,6-bisphosphate. CTP + D-Tagatose 6-phosphate <=> CDP + D-Tagatose 1,6-bisphosphate (R03237, EC 2.7.1.11). Catalysed by 6-phosphofructokinase 1: Pfk.
* D-Tagatose 6-phosphate <=> D-Tagatose 1,6-bisphosphate. UTP + D-Tagatose 6-phosphate <=> UDP + D-Tagatose 1,6-bisphosphate (R03238, EC 2.7.1.11). Catalysed by 6-phosphofructokinase 1: Pfk.
* D-Tagatose 6-phosphate <=> D-Tagatose 1,6-bisphosphate. ITP + D-Tagatose 6-phosphate <=> IDP + D-Tagatose 1,6-bisphosphate (R03239, EC 2.7.1.11). Catalysed by 6-phosphofructokinase 1: Pfk.
* D-Galactose <=> Galactitol. D-Galactose + NADPH + H+ <=> Galactitol + NADP+ (R01095, EC 1.1.1.21). Catalysed by aldehyde reductase: 129940692, 129948345, 129952019.
* Lactose => alpha-D-Glucose + D-Galactose. Lactose + H2O <=> alpha-D-Glucose + D-Galactose (R01678, EC 3.2.1.23). Catalysed by beta-galactosidase: 129939947, 129941483.
* alpha-D-Glucose <=> alpha-D-Glucose 6-phosphate. ATP + alpha-D-Glucose <=> ADP + alpha-D-Glucose 6-phosphate (R01786, EC 2.7.1.1, 2.7.1.2). Catalysed by hexokinase: 129944317, 129949261, 129953367; glucokinase: 129949262.
* alpha-D-Glucose 6-phosphate <=> alpha-D-Glucose. alpha-D-Glucose 6-phosphate + H2O <=> alpha-D-Glucose + Orthophosphate (R01788, EC 3.1.3.9). Catalysed by glucose-6-phosphatase: G6P (129950272).
* Sucrose => D-Glucose + D-Fructose. Sucrose + H2O <=> D-Fructose + D-Glucose (R00801, EC 3.2.1.20). Catalysed by alpha-glucosidase: 129943133, 129946240, 129946241, 129946384, 129946608, 129946958, 129947003, 129947056, 129948827, 129949368, 129950318, 129951049, 129951170, 129952576, 129952640, 129952752, 129952757, 129953470, 129953734.
* D-Glucose 1-phosphate <=> UDP-glucose. UTP + D-Glucose 1-phosphate <=> Diphosphate + UDP-glucose (R00289, EC 2.7.7.9). Catalysed by UTP--glucose-1-phosphate uridylyltransferase: UGP (129945333).
* D-Glucose 1-phosphate <=> alpha-D-Glucose 6-phosphate (R00959, EC 5.4.2.2). Catalysed by phosphoglucomutase: Pgm1 (129946230), Pgm2a (129951041).

Modules complete in this genome:
* Galactose degradation, Leloir pathway, galactose => alpha-D-glucose-1P (M00632)
* UDP-Gal biosynthesis, Gal => UDP-Gal (M00554)
